Sphingolipid metabolism

Organism: Musa acuminata
Source: Plant Reactome R-MAC-1119325; GO: sphingolipid metabolic process (GO:0006665)

Inferred computationally, by protein orthology, from the curated rice pathway; names of forms and residue numbers follow that pathway's proteins.

Parent pathway: Fatty acid and lipid metabolism

Steps, following the curated links (steps without a link are placed after those that make their inputs):

(1) Formation of 3-ketosphinganine
Reaction: L-Ser [cytosol] + PALM-CoA [cytosol] -> 3-ketosphinganine [endoplasmic reticulum membrane] + CO2 [cytosol] + CoA-SH [cytosol]
Enzyme or catalyst: Homologues of SPT [endoplasmic reticulum membrane], serine C-palmitoyltransferase activity (EC 2.3.1.50)
Where:
  L-Ser = L-serine zwitterion
  PALM-CoA = palmitoyl-CoA(4-)
  3-ketosphinganine = 3-dehydrosphinganine
  CoA-SH = coenzyme A(4-)
  Homologues of SPT = any of Ma06_g09640, Ma06_g07730, Ma09_g29790, Ma10_g12210, Ma06_g17990

(2) Formation of sphinganine
Reaction: 3-ketosphinganine [endoplasmic reticulum membrane] + NADPH [cytosol] -> SPA [endoplasmic reticulum membrane] + NADP+ [cytosol]
Enzyme or catalyst: Homologues of KDSR [endoplasmic reticulum membrane], 3-dehydrosphinganine reductase activity (EC 1.1.1.102)
Where:
  SPA = sphinganine
  Homologues of KDSR = any of Ma11_g06140, Ma08_g15830

(3) Formation of SPAP
Reaction: SPA [endoplasmic reticulum membrane] + ATP [cytosol] -> ADP [cytosol] + SPAP [cytosol]
Enzyme or catalyst: Homologues of SphK [cytosol], sphingosine kinase activity (EC 2.7.1.91)
Where:
  SPAP = sphinganine 1-phosphate(1-)
  Homologues of SphK = any of Ma04_g30270, Ma01_g04060
Next: step 4

(4) Formation of phosphoethanolamine
Reaction: SPAP -> HXAL + PETA
Location: cytosol
Enzyme or catalyst: Ma06_g07980 [endoplasmic reticulum membrane], sphinganine-1-phosphate aldolase activity (EC 4.1.2.27)
Where:
  HXAL = hexadecanal
  PETA = O-phosphoethanolamine

(5) Formation of dihydroceramide
Reaction: SPA [endoplasmic reticulum membrane] + LCFA-CoA [cytosol] -> DHCE [endoplasmic reticulum membrane] + CoA-SH [cytosol]
Enzyme or catalyst: Homologues of SAT [endoplasmic reticulum membrane], sphingosine N-acyltransferase activity (EC 2.3.1.24)
Where:
  LCFA-CoA = long-chain fatty acyl-CoA
  DHCE = dihydroceramide
  Homologues of SAT = any of Ma10_g02450, Ma10_g22360
Next: step 7, step 6

(6) Formation of phytoceramide
Reaction: O2 [cytosol] + DHCE [endoplasmic reticulum membrane] + NADPH [cytosol] -> phytoceramide [endoplasmic reticulum membrane] + H2O + NADP+ [cytosol]
Enzyme or catalyst: FAH [endoplasmic reticulum membrane], fatty acid 2-hydroxylase activity
Where:
  FAH = any of Homologues of FAH, Ma04_g30620
  Homologues of FAH = any of Ma02_g09410, Ma01_g05850

(7) Formation of CERA
Reaction: DHCE [endoplasmic reticulum membrane] + O2 [cytosol] + NADPH [cytosol] -> CERA [endoplasmic reticulum membrane] + H2O + NADP+ [cytosol]
Enzyme or catalyst: Homologues of DES [endoplasmic reticulum membrane], sphingolipid delta-4 desaturase activity (EC 1.14.19.17)
Where:
  CERA = N-acylsphingoid
  Homologues of DES = any of Ma11_g19510, Ma11_g03900

Members (17): Ma01_g04060, Ma01_g05850, Ma02_g09410, Ma04_g30270, Ma04_g30620, Ma06_g07730, Ma06_g07980, Ma06_g09640, Ma06_g17990, Ma08_g15830, Ma09_g29790, Ma10_g02450, Ma10_g12210, Ma10_g22360, Ma11_g03900, Ma11_g06140, Ma11_g19510